Organism: Phytophthora cactorum. Proteins placed by automatic annotation (unreviewed entries).

Sub-pathway: AMP from adenine
Step 1 of 1: adenine phosphoribosyltransferase (EC 2.4.2.7). Genes: PC110_g5043 (A0A329SSM6)
  AMP + diphosphate = 5-phospho-alpha-D-ribose 1-diphosphate + adenine [RHEA:16609]

Sub-pathway: AMP from adenosine
Step 1 of 1: adenosine kinase (EC 2.7.1.20). Genes: PC110_g10174 (A0A329S9M8), PC110_g1982 (A0A329SY19)
  adenosine + ATP = AMP + ADP + H(+) [RHEA:20824]

Pathway: AMP biosynthesis via salvage pathway (purine metabolism) in Phytophthora cactorum.
